AMP biosynthesis via salvage pathway in Marinomonas spartinae

Class: Purine metabolism. Proteins placed by automatic annotation (unreviewed entries).

Sub-pathway: AMP from ADP
Step 1 of 1: adenylate kinase (EC 2.7.4.3). Genes: adk (MSP8886_01235, A0A1A8T9D2)
  AMP + ATP = 2 ADP [RHEA:12973]

Sub-pathway: AMP from adenine
Step 1 of 1: adenine phosphoribosyltransferase (EC 2.4.2.7). Genes: apt (MSP8886_02895, A0A1A8TMT1)
  AMP + diphosphate = 5-phospho-alpha-D-ribose 1-diphosphate + adenine [RHEA:16609]
